Pentose and glucuronate interconversions - Kwoniella shivajii
KEGG pathway ksh00040
Organism: Kwoniella shivajii (Eukaryotes > Fungi > Basidiomycetes > Tremellomycetes)
Derived from the reference map by orthology, which does not show that the pathway is active here.
Class: Metabolism > Carbohydrate metabolism

[Glucuronate pathway (uronate pathway) (module M00014, partly present)]
1) UDP-glucose <=> UDP-glucuronate. UDP-glucose + H2O + 2 NAD+ <=> UDP-glucuronate + 2 NADH + 2 H+ (R00286, EC 1.1.1.22). Catalysed by UDPglucose 6-dehydrogenase: IL334_006863 (87958993).
2) UDP-glucuronate <=> beta-D-Glucuronoside. Reaction R01383. No gene is listed for this step.
3) beta-D-Glucuronoside => D-Glucuronate. H2O + beta-D-Glucuronoside <=> D-Glucuronate + Alcohol (R01478, EC 3.2.1.31). Catalysed by beta-glucuronidase: IL334_002964 (87955095).
4) D-Glucuronate <=> L-Gulonate. L-Gulonate + NADP+ <=> D-Glucuronate + NADPH + H+ (R01481, EC 1.1.1.2). Catalysed by alcohol dehydrogenase (NADP+): IL334_001780 (87953911), IL334_002826 (87954957), IL334_004937 (87957068), IL334_007563 (87959693), IL334_007565 (87959695).
5) L-Gulonate <=> 3-Dehydro-L-gulonate. Reaction R02640. No gene is listed for this step.
6) 3-Dehydro-L-gulonate <=> L-Xylulose. Reaction R01905. No gene is listed for this step.
7) L-Xylulose <=> Xylitol. Reaction R01904. No gene is listed for this step.
8) Xylitol <=> D-Xylulose. Xylitol + NAD+ <=> D-Xylulose + NADH + H+ (R01896, EC 1.1.1.14, 1.1.1.9). Catalysed by L-iditol 2-dehydrogenase: IL334_001665 (87953796); D-xylulose reductase: IL334_002699 (87954830), IL334_003008 (87955139), IL334_003247 (87955378), IL334_003362 (87955493).
9) D-Xylulose <=> D-Xylulose 5-phosphate. ATP + D-Xylulose <=> ADP + D-Xylulose 5-phosphate (R01639, EC 2.7.1.17). Catalysed by xylulokinase: IL334_007953 (87960083).

[Galacturonate degradation, fungi, galacturonate => glycerol (module M00630, partly present)]
1) D-Galacturonate => L-Galactonate. L-Galactonate + NADP+ <=> D-Galacturonate + NADPH + H+ (R07676, EC 1.1.1.-). Catalysed by D-galacturonate reductase: IL334_000811 (87952942). Alternatively: L-Galactonate + NAD+ <=> D-Galacturonate + NADH + H+ (R10565, EC 1.1.1.-). Catalysed by D-galacturonate reductase: IL334_000811.
2) L-Galactonate => 2-Dehydro-3-deoxy-L-galactonate. Reaction R10532. No gene is listed for this step.
3) 2-Dehydro-3-deoxy-L-galactonate => L-Glyceraldehyde. Reaction R10550. No gene is listed for this step.
4) L-Glyceraldehyde => Glycerol. L-Glyceraldehyde + NADPH + H+ <=> Glycerol + NADP+ (R10563, EC 1.1.1.372). Catalysed by L-glyceraldehyde reductase: IL334_004353 (87956484).

[Further reactions]
Pectate => Digalacturonate. Pectate + H2O <=> Digalacturonate + Pectate (R02360, EC 3.2.1.15). Catalysed by polygalacturonase: IL334_002856 (87954987).
D-Glucose 1-phosphate => UDP-glucose. UTP + D-Glucose 1-phosphate <=> Diphosphate + UDP-glucose (R00289, EC 2.7.7.9). Catalysed by UTP--glucose-1-phosphate uridylyltransferase: IL334_001050 (87953181).
Xylitol <=> D-Xylose. Xylitol + NADP+ <=> D-Xylose + NADPH + H+ (R01431, EC 1.1.1.307, 1.1.1.431). Catalysed by D-xylose reductase: IL334_004239 (87956370).
D-Xylonate <=> 2-Dehydro-3-deoxy-D-xylonate. D-Xylonate <=> 2-Dehydro-3-deoxy-D-xylonate + H2O (R02429, EC 4.2.1.82). Catalysed by xylonate dehydratase: IL334_006042 (87958172), IL334_007442 (87959572).
D-Xylose => D-Xylonolactone. D-Xylose + NADP+ <=> D-Xylonolactone + NADPH + H+ (R01430, EC 1.1.1.179). Catalysed by dihydrodiol dehydrogenase / D-xylose 1-dehydrogenase (NADP): IL334_005215 (87957346).
D-Xylose => Xylitol. Xylitol + NAD+ <=> D-Xylose + NADH + H+ (R09477, EC 1.1.1.307, 1.1.1.430). Catalysed by D-xylose reductase: IL334_004239.
Pectate => D-Galacturonate. Pectate + H2O <=> D-Galacturonate + Pectate (R01982, EC 3.2.1.15). Catalysed by polygalacturonase: IL334_002856.
2-Dehydro-3-deoxy-D-gluconate <=> (4S)-4,6-Dihydroxy-2,5-dioxohexanoate. 2-Dehydro-3-deoxy-D-gluconate + NAD+ <=> (4S)-4,6-Dihydroxy-2,5-dioxohexanoate + NADH + H+ (R01542, EC 1.1.1.127). Catalysed by 2-dehydro-3-deoxy-D-gluconate 5-dehydrogenase: IL334_003130 (87955261).
D-Ribulose 5-phosphate <=> D-Xylulose 5-phosphate (R01529, EC 5.1.3.1). Catalysed by ribulose-phosphate 3-epimerase: IL334_007714 (87959844).
D-Ribulose <=> D-Ribulose 5-phosphate. ATP + D-Ribulose <=> ADP + D-Ribulose 5-phosphate (R01526, EC 2.7.1.47). Catalysed by D-ribulokinase: IL334_001706 (87953837).
L-Arabitol <=> L-Xylulose. L-Arabitol + NAD+ <=> L-Xylulose + NADH + H+ (R01903, EC 1.1.1.12). Catalysed by L-arabinitol 4-dehydrogenase: IL334_004541 (87956672).
D-Arabitol <=> D-Ribulose. D-Arabitol + NAD+ <=> D-Ribulose + NADH + H+ (R07134, EC 1.1.1.250). Catalysed by D-arabinitol 2-dehydrogenase: IL334_002840 (87954971).
